phosphatidylcholine biosynthesis IV

Organism: Zea mays Oh7B
Source: MaizeGDB_E2P2_Oh7B E2P2 pathway table (computationally predicted pathway/genome database)

Identifier: PWY4FS-4
Pathway class: Phosphatidylcholine Biosynthesis
Evidence in the reference record: experimental
References: PMID 7998981, 16666464, 16666397

Summary (from the reference record of this pathway):
Phosphatidylcholine is one of the major constituents of membrane phospholipids (see superpathway of phospholipid biosynthesis II (plants)). The phosphatidylcholine biosynthetic pathways vary among different organisms. There are at least four alternative routes have been reported in plants. Two additional routes were reported in animals[PMID 438165] and bacteria[PMID 10858449]. 1) The Kennedy pathway (phosphatidylcholine biosynthesis I) depends on choline kinase and on the availability of choline. 2) The second pathway (phosphatidylcholine biosynthesis II) depends on three consecutive N-methylation steps that are carried out on phospho-bases, phosphoethanolamine, phospho-N-methylethanolamine, and phospho-N-dimethylethanolamine. 3) The third pathway (phosphatidylcholine biosynthesis IV) depends on an initial N-methylation with phospho-base phosphoethanolamine, and followed by two downstream N-methylations on phosphatidyl-bases, phosphatidyl-N-methylethanolamine and phosphatidyl-N-dimethylethanolamine. In plants, phosphatidyl-N-methylethanolamine is believed to be derived from CDP-methylethanolamine, whereas in animals, it is a direct methylation product from phosphatidylethanolamine[PMID 438165]. 4) The forth pathway (depicted here) depends on two N-methylations with phospho-base phosphoethanolamine and phospho-N-methylethanolamine, followed by a downstream N-methylation on phosphatidyl-base phosphatidyl-N-dimethylethanolamine. Radio tracer experiments with crude cell extracts suggested such a pathway in carrot[PMID 16666464] and in olive[PMID 7998981].

Steps:
1. S-adenosyl-L-methionine + O-phosphoethanolamine => H+ + S-adenosyl-L-homocysteine + N-methylethanolamine phosphate (EC 2.1.1.103; 2.1.1.103-RXN)
   enzyme: phosphoethanolamine N-methyltransferase, encoded by Zm00038ab047390, Zm00038ab111390, Zm00038ab150760, Zm00038ab158980, Zm00038ab225980, Zm00038ab301420, Zm00038ab349420, Zm00038ab354200, Zm00038ab369360, Zm00038ab376220
2. S-adenosyl-L-methionine + N-methylethanolamine phosphate => H+ + N-dimethylethanolamine phosphate + S-adenosyl-L-homocysteine (EC 2.1.1.103; RXN-5642)
   no enzyme is linked to this step in the database
3. H+ + N-dimethylethanolamine phosphate + CTP => CDP-N-dimethylethanolamine + diphosphate (EC 2.7.7; RXN4FS-3)
   no enzyme is linked to this step in the database
4. CDP-N-dimethylethanolamine + a 1,2-diacyl-sn-glycerol => a phosphatidyl-N-dimethylethanolamine + CMP + H+ (EC 2.7.8; RXN4FS-4)
   no enzyme is linked to this step in the database
5. S-adenosyl-L-methionine + a phosphatidyl-N-dimethylethanolamine => a phosphatidylcholine + S-adenosyl-L-homocysteine + H+ (EC 2.1.1.71; RXN4FS-2)
   enzyme: phosphatidyl-N-methylethanolamine N-methyltransferase, encoded by Zm00038ab187160

Genes (11): Zm00038ab047390, Zm00038ab111390, Zm00038ab150760, Zm00038ab158980, Zm00038ab225980, Zm00038ab301420, Zm00038ab349420, Zm00038ab354200, Zm00038ab369360, Zm00038ab376220, Zm00038ab187160
